Pathway: Phosphonate and phosphinate metabolism - Methylobacterium nodulans
KEGG pathway mno00440
Organism: Methylobacterium nodulans (Prokaryotes > Bacteria > Alphaproteobacteria > Methylobacterium)
The steps and any description are KEGG's general ones. This genome's genes are matched to them by orthology.
Class: Metabolism > Metabolism of other amino acids

[Reactions]
  Methylphosphonate => alpha-D-Ribose 1-methylphosphonate 5-triphosphate. ATP + Methylphosphonate <=> alpha-D-Ribose 1-methylphosphonate 5-triphosphate + Adenine (R10185, EC 2.7.8.37). Catalysed by alpha-D-ribose 1-methylphosphonate 5-triphosphate synthase subunit PhnL: Mnod_4212; alpha-D-ribose 1-methylphosphonate 5-triphosphate synthase subunit PhnI: Mnod_4209; alpha-D-ribose 1-methylphosphonate 5-triphosphate synthase subunit PhnH: Mnod_4208; alpha-D-ribose 1-methylphosphonate 5-triphosphate synthase subunit PhnG: Mnod_4207.
  alpha-D-Ribose 1-methylphosphonate 5-triphosphate => alpha-D-Ribose 1-methylphosphonate 5-phosphate. alpha-D-Ribose 1-methylphosphonate 5-triphosphate + H2O <=> alpha-D-Ribose 1-methylphosphonate 5-phosphate + Diphosphate (R10186, EC 3.6.1.63). Catalysed by alpha-D-ribose 1-methylphosphonate 5-triphosphate diphosphatase: Mnod_4213.
  alpha-D-Ribose 1-methylphosphonate 5-phosphate => Methane + alpha-D-Ribose 1,2-cyclic phosphate 5-phosphate. alpha-D-Ribose 1-methylphosphonate 5-phosphate + S-Adenosyl-L-methionine + Reduced acceptor <=> alpha-D-Ribose 1,2-cyclic phosphate 5-phosphate + Methane + L-Methionine + 5'-Deoxyadenosine + Acceptor (R10204, EC 4.7.1.1). Catalysed by alpha-D-ribose 1-methylphosphonate 5-phosphate C-P lyase: Mnod_4210.
  alpha-D-Ribose 1,2-cyclic phosphate 5-phosphate => D-Ribose 1,5-bisphosphate. alpha-D-Ribose 1,2-cyclic phosphate 5-phosphate + H2O <=> D-Ribose 1,5-bisphosphate (R10205, EC 3.1.4.55). Catalysed by phosphoribosyl 1,2-cyclic phosphate phosphodiesterase: Mnod_6919.
